# Coenzyme metabolism > molybdenum cofactor biosynthesis > precursor Z biosynthesis > cyclic pyranopterin monophosphate synthase (CNX2)

Organism: Chara braunii
Source: MapMan bin assignment (PLAZA 5.0)

Genes assigned to this bin (1):
- CBR_g36677

Identifier: 7.1.1.1
Parent bin: Coenzyme metabolism > molybdenum cofactor biosynthesis > precursor Z biosynthesis
